Glycine biosynthesis in Pseudomonas xionganensis

Class: Amino-acid biosynthesis. Proteins placed by automatic annotation (unreviewed entries).

Sub-pathway: glycine from L-serine
Step 1 of 1: glycine hydroxymethyltransferase (EC 2.1.2.1). Genes: glyA (GJV18_06615, A0A6I4KRJ9), glyA (GJV18_16360, A0A6I4KXT8)
  (6R)-5,10-methylene-5,6,7,8-tetrahydrofolate + glycine + H2O = (6S)-5,6,7,8-tetrahydrofolate + L-serine [RHEA:15481]
